MapMan bin: Protein homeostasis > ubiquitin-proteasome system > ubiquitin-fold protein conjugation > ubiquitin conjugation (ubiquitylation) > polyubiquitination > Ubc13-Uev1 conjugating E2 complex > component Ubc13
Species: Solanum lycopersicum
Database: MapMan bin assignment (MapMan store resource 539)
Identifier: 19.2.2.1.5.1.1
Parent bin: Protein homeostasis > ubiquitin-proteasome system > ubiquitin-fold protein conjugation > ubiquitin conjugation (ubiquitylation) > polyubiquitination > Ubc13-Uev1 conjugating E2 complex

Genes assigned to this bin (3):
- LOC101262418 (ubiquitin-conjugating enzyme E2 7)
- LOC101262710 (ubiquitin-conjugating enzyme E2 7)
- Solyc09g009720
